Pathway: Lysine degradation - Anatilimnocola aquadivae NA78
KEGG pathway aaqd00310
Organism: Anatilimnocola aquadivae NA78
The steps and any description are KEGG's general ones. This genome's genes are matched to them by orthology.
Only part of this genome's gene assignments is listed here.
Class: Metabolism > Amino acid metabolism

[Reactions]
* Enzyme N6-(dihydrolipoyl)lysine => Enzyme N6-(lipoyl)lysine. Enzyme N6-(dihydrolipoyl)lysine + NAD+ <=> Enzyme N6-(lipoyl)lysine + NADH + H+ (R07618, EC 1.8.1.4). Catalysed by dihydrolipoyl dehydrogenase: lpdA (NA78x_006006).
